Fructose and mannose metabolism in Clostridium sp 7 2 43FAA
Subsystem of AGORA2 Clostridium sp 7 2 43FAA, a genome-scale metabolic model of Clostridium sp 7 2 43FAA, version 2.01. It holds 7 reactions and 7 genes.

reaction | equation | compartment | EC | gene rule | PMID
FBA2: D-Fructose 1-Phosphate D-Glyceraldehyde-3-Phosphate-Lyase | D-Fructose 1-phosphate <-> Dihydroxyacetone phosphate + D-Glyceraldehyde | cytosol | 4.1.2.13 | 457396.3.peg.324 | -
M1PD: mannitol-1-phosphate 5-dehydrogenase | D-Mannitol 1-phosphate + Nicotinamide adenine dinucleotide <-> D-Fructose 6-phosphate + proton + Nicotinamide adenine dinucleotide - reduced | cytosol | 1.1.1.17 | 457396.3.peg.1630 | -
MAN6PI: Mannose-6-Phosphate Isomerase | D-Mannose 6-phosphate <-> D-Fructose 6-phosphate | cytosol | 5.3.1.8 | 457396.3.peg.53 | -
MAN1PT2: Mannose-1-Phosphate Guanylyltransferase (GDP) | GDP + proton + D-Mannose 1-phosphate -> GDP-alpha-D-mannose(2-) + hydrogenphosphate | cytosol | 2.7.7.22 | 457396.3.peg.2016 or 457396.3.peg.238 | -
MANA4: Alpha-galactosidase (EC 3.2.1.22) | Water + mannotriose (beta-1,4) <-> D-Galactose + Melibiose | cytosol | 3.2.1.22 | 457396.3.peg.2240 | -
XYLI2: xylose isomerase | D-glucose <-> D-Fructose | cytosol | 5.3.1.5 | 457396.3.peg.3122 | -
HEX7: Hexokinase (D-Fructose:ATP) | ATP + D-Fructose -> ADP + D-Fructose 6-phosphate + proton | cytosol | 2.7.1.1, 2.7.1.4 | - | -